Organism: Microvirga lupini. Proteins placed by automatic annotation (unreviewed entries).

Sub-pathway: heme O from protoheme
Step 1 of 1: heme o synthase (EC 2.5.1.141). Genes: ctaB (FHR70_001961, A0A7W4YVX4)
  heme b + (2E,6E)-farnesyl diphosphate + H2O = Fe(II)-heme o + diphosphate [RHEA:28070]

Pathway: heme O biosynthesis (porphyrin-containing compound metabolism) in Microvirga lupini.
